One subsystem of EMBL GEMs Marinomonas posidonica IVIA Po 181, a genome-scale metabolic model of Marinomonas posidonica IVIA Po 181: 4 reactions and 3 genes.
The model file names no subsystems; reactions are grouped by the subsystem or pathway that their identifiers have in BiGG, VMH, KEGG or MetaCyc, so a group may be only a fragment of its pathway.

1. Glycine C acetyltransferase  irreversible, EC 2.3.1.37
   L-2-Amino-3-oxobutanoate + CoA → Acetyl-CoA + Glycine  (cytosol)
   Genes: WP_013795114.1

2. HSDx, EC 1.1.1.3
   L-Homoserine + NAD+ ⇌ L-Aspartate 4-semialdehyde + H+ + NADH  (cytosol)
   Genes: WP_013795140.1

3. L-allo-Threonine Aldolase, EC 4.1.2.5
   L-Allo-threonine → Acetaldehyde + Glycine  (cytosol)
   Genes: WP_013796195.1

4. Threonine aldolase, EC 4.1.2.5
   L-Threonine → Acetaldehyde + Glycine  (cytosol)
   Genes: WP_013796195.1

Subsystem: Glycine, serine, alanine, and threonine metabolism